Organism: Trichoderma harzianum CBS 226.95. Proteins placed by automatic annotation (unreviewed entries).

Sub-pathway: L-histidine from 5-phospho-alpha-D-ribose 1-diphosphate
Step 1 of 9: ATP phosphoribosyltransferase (EC 2.4.2.17). Genes: M431DRAFT_501545 (A0A2T3ZT41)
  1-(5-phospho-beta-D-ribosyl)-ATP + diphosphate = 5-phospho-alpha-D-ribose 1-diphosphate + ATP [RHEA:18473]
Step 3 of 9: phosphoribosyl-AMP cyclohydrolase (EC 3.5.4.19); phosphoribosyl-ATP diphosphatase (EC 3.6.1.31); histidinol dehydrogenase (EC 1.1.1.23). Genes: M431DRAFT_495281 (A0A2T4AD86)
  1-(5-phospho-beta-D-ribosyl)-5'-AMP + H2O = 1-(5-phospho-beta-D-ribosyl)-5-[(5-phospho-beta-D-ribosylamino)methylideneamino]imidazole-4-carboxamide [RHEA:20049]
  1-(5-phospho-beta-D-ribosyl)-ATP + H2O = 1-(5-phospho-beta-D-ribosyl)-5'-AMP + diphosphate + H(+) [RHEA:22828]
  L-histidinol + 2 NAD(+) + H2O = L-histidine + 2 NADH + 3 H(+) [RHEA:20641]
Step 4 of 9: 1-(5-phosphoribosyl)-5-[(5-phosphoribosylamino)methylideneamino]imidazole-4-carboxamide isomerase (EC 5.3.1.16). Genes: M431DRAFT_504384 (A0A2T4AR72)
  1-(5-phospho-beta-D-ribosyl)-5-[(5-phospho-beta-D-ribosylamino)methylideneamino]imidazole-4-carboxamide = 5-[(5-phospho-1-deoxy-D-ribulos-1-ylimino)methylamino]-1-(5-phospho-beta-D-ribosyl)imidazole-4-carboxamide [RHEA:15469]
Step 5 of 9: imidazole glycerol-phosphate synthase (EC 4.3.2.10); glutaminase (EC 3.5.1.2). Genes: M431DRAFT_520086 (A0A2T4ACN4)
  5-[(5-phospho-1-deoxy-D-ribulos-1-ylimino)methylamino]-1-(5-phospho-beta-D-ribosyl)imidazole-4-carboxamide + L-glutamine = D-erythro-1-(imidazol-4-yl)glycerol 3-phosphate + 5-amino-1-(5-phospho-beta-D-ribosyl)imidazole-4-carboxamide + L-glutamate + H(+) [RHEA:24793]
  L-glutamine + H2O = L-glutamate + NH4(+) [RHEA:15889]
Step 6 of 9: imidazoleglycerol-phosphate dehydratase (EC 4.2.1.19). Genes: M431DRAFT_79579 (A0A2T4AMS6)
  D-erythro-1-(imidazol-4-yl)glycerol 3-phosphate = 3-(imidazol-4-yl)-2-oxopropyl phosphate + H2O [RHEA:11040]
Step 8 of 9: histidinol-phosphatase (EC 3.1.3.15). Genes: M431DRAFT_484407 (A0A2T4A5W3)
  L-histidinol phosphate + H2O = L-histidinol + phosphate [RHEA:14465]

Pathway: L-histidine biosynthesis (amino-acid biosynthesis) in Trichoderma harzianum CBS 226.95.
